Phosphatidylglycerol biosynthesis in Bhargavaea ginsengi

Class: Phospholipid metabolism. Proteins placed by automatic annotation (unreviewed entries).

Sub-pathway: phosphatidylglycerol from CDP-diacylglycerol
Step 1 of 2: CDP-diacylglycerol--glycerol-3-phosphate 1-phosphatidyltransferase (EC 2.7.8.5). Genes: SAMN04488127_0166 (A0A1H6ST57)
  a CDP-1,2-diacyl-sn-glycerol + sn-glycerol 3-phosphate = a 1,2-diacyl-sn-glycero-3-phospho-(1'-sn-glycero-3'-phosphate) + CMP + H(+) [RHEA:12593]
